MapMan bin: Chromatin organisation > nucleosome remodeling > ISWI chromatin remodeling complexes > ISWI-CRA complex
Species: Vaccinium macrocarpon
Database: MapMan bin assignment (PLAZA 5.0)
Identifier: 12.4.2.3
Parent bin: Chromatin organisation > nucleosome remodeling > ISWI chromatin remodeling complexes
Child terms with annotated genes: Chromatin organisation > nucleosome remodeling > ISWI chromatin remodeling complexes > ISWI-CRA complex > component RINGLET/RLT (2); Chromatin organisation > nucleosome remodeling > ISWI chromatin remodeling complexes > ISWI-CRA complex > component ARID5 (1); Chromatin organisation > nucleosome remodeling > ISWI chromatin remodeling complexes > ISWI-CRA complex > component FHA (2)

Chromatin organisation > nucleosome remodeling > ISWI chromatin remodeling complexes > ISWI-CRA complex > component RINGLET/RLT (2):
vmacro12346, vmacro15932

Chromatin organisation > nucleosome remodeling > ISWI chromatin remodeling complexes > ISWI-CRA complex > component ARID5 (1):
- vmacro15080

Chromatin organisation > nucleosome remodeling > ISWI chromatin remodeling complexes > ISWI-CRA complex > component FHA (2):
- vmacro02783
- vmacro14733
